Ubiquinone biosynthesis in Aurantimonas endophytica

Class: Cofactor biosynthesis. Proteins placed by automatic annotation (unreviewed entries).

Member: 4-hydroxybenzoate polyprenyltransferase (EC 2.5.1.39). Genes: ubiA (GGR03_002032, A0A7W6MPJ8)
  all-trans-octaprenyl diphosphate + 4-hydroxybenzoate = 4-hydroxy-3-(all-trans-octaprenyl)benzoate + diphosphate [RHEA:27782]
Member: 2-methoxy-6-polyprenyl-1,4-benzoquinol methylase (EC 2.1.1.201); demethylmenaquinone methyltransferase (EC 2.1.1.163). Genes: ubiE (GGR03_004455, A0A7W6HI42)
  a 2-methoxy-6-(all-trans-polyprenyl)benzene-1,4-diol + S-adenosyl-L-methionine = a 5-methoxy-2-methyl-3-(all-trans-polyprenyl)benzene-1,4-diol + S-adenosyl-L-homocysteine + H(+) [RHEA:28286]
  a 2-demethylmenaquinol + S-adenosyl-L-methionine = a menaquinol + S-adenosyl-L-homocysteine + H(+) [RHEA:42640]
Member: 3-demethylubiquinol 3-O-methyltransferase (EC 2.1.1.64); 2-polyprenyl-6-hydroxyphenol methylase (EC 2.1.1.222). Genes: ubiG (GGR03_004843, A0A7W6HID2)
  a 3-demethylubiquinol + S-adenosyl-L-methionine = a ubiquinol + S-adenosyl-L-homocysteine + H(+) [RHEA:44380]
  a 3-(all-trans-polyprenyl)benzene-1,2-diol + S-adenosyl-L-methionine = a 2-methoxy-6-(all-trans-polyprenyl)phenol + S-adenosyl-L-homocysteine + H(+) [RHEA:31411]
Other members. Genes: GGR03_000604 (A0A7W6HAH6), GGR03_002889 (A0A7W6HF59), GGR03_004456 (A0A7W6MRS3)
